# Teichoic acid biosynthesis - Dermacoccus abyssi
KEGG pathway day00552
Organism: Dermacoccus abyssi (Prokaryotes > Bacteria > Actinomycetota > Dermacoccus)
Genes are placed on KEGG's reference pathway by orthology. The organism may not use every step.
Class: Metabolism > Glycan biosynthesis and metabolism

Reactions:
* di-trans,poly-cis-Undecaprenyl diphosphate => di-trans,poly-cis-Undecaprenyl phosphate. di-trans,poly-cis-Undecaprenyl diphosphate + H2O <=> di-trans,poly-cis-Undecaprenyl phosphate + Orthophosphate (R05627, EC 3.6.1.27). Catalysed by undecaprenyl-diphosphatase: FV141_04780.
* UDP-N-acetyl-D-glucosamine + di-trans,poly-cis-Undecaprenyl phosphate => N-Acetyl-alpha-D-glucosaminyl-diphospho-ditrans,octacis-undecaprenol. UDP-N-acetyl-D-glucosamine + di-trans,poly-cis-Undecaprenyl phosphate <=> N-Acetyl-alpha-D-glucosaminyl-diphospho-ditrans,octacis-undecaprenol + UMP (R12859, EC 2.7.8.33). Catalysed by UDP-GlcNAc:undecaprenyl-phosphate/decaprenyl-phosphate GlcNAc-1-phosphate transferase: FV141_04175.

Other genes on the map:
* FV141_01825: LytR family transcriptional regulator [K01005; EC 2.7.8.-]
